2-O-alpha-Mannosyl-D-glycerate Degradation (PW506911)

Organism: Bacteroides clarus YIT 12056
Category: Metabolic
Propagated by homology from PW002096

Summary
2-O-α-Mannosyl-D-glycerate (MG; also named as Alpha-Mannosylglycerate) is an organic compound that will affect the osmosis in hyperthermophilic archaea and bacteria. In E.coli, 2-O-α-mannosyl-D-glycerate PTS permease (mngA) import MG into cell, and then phosphorylate MG to 2-O-(6-phospho-α-mannosyl)-D-glycerate by phosphocarrier protein HPr. 2-O-(6-phospho-α-mannosyl)-D-glycerate is converted to glyceric acid as well as mannose 6-phosphate by alpha-mannosidase mngB. Finally, glyceric acid is catalyzed to 2-Phospho-D-glyceric acid with ATP as energy source by Glycerate kinase 2. E.coli can't use MG as osmotic stress protection, but it can use MG as a carbon source.

Reactions among these elements
1. Glyceric acid + Adenosine triphosphate => 2-Phospho-D-glyceric acid + Adenosine diphosphate + Hydrogen Ion; catalyst: glycerate kinase

Proteins
Glycerate kinase

Genes in the diagram
HMPREF9445_01555

Compounds and other labels in the diagram
2(α-D-Mannosyl)-D-glycerate; 2-O-(6-Phospho-α-mannosyl)-D-glycerate; 2-Phospho-D-glyceric acid; Adenosine diphosphate; Adenosine triphosphate; Gluconeogenesis; Glyceric acid; Hydrogen Ion; L-Malic acid; Mannose 6-phosphate; Water